A KEGG organism pathway
Organism: Xanthobacter dioxanivorans (Prokaryotes > Bacteria > Alphaproteobacteria > Xanthobacter)
Projected from a reference pathway through KEGG orthologs, so not all of it need apply to this organism.

[Reaction sequence 1]
(1) Pyruvate => (S)-2-Acetolactate. (S)-2-Acetolactate + CO2 <=> 2 Pyruvate (R00226, EC 2.2.1.6). Catalysed by acetolactate synthase I/II/III large subunit: EZH22_13165, EZH22_15115, EZH22_25695; acetolactate synthase I/III small subunit: ilvN (EZH22_15120).
(2) (S)-2-Acetolactate <=> 3-Hydroxy-3-methyl-2-oxobutanoic acid (R05071, EC 1.1.1.86). Catalysed by ketol-acid reductoisomerase: ilvC (EZH22_15125).
(3) 3-Hydroxy-3-methyl-2-oxobutanoic acid <=> (R)-2,3-Dihydroxy-3-methylbutanoate. (R)-2,3-Dihydroxy-3-methylbutanoate + NADP+ <=> 3-Hydroxy-3-methyl-2-oxobutanoic acid + NADPH + H+ (R04440, EC 1.1.1.86). Catalysed by ketol-acid reductoisomerase: ilvC.
  Alternative to steps 2-3: (S)-2-Acetolactate => (R)-2,3-Dihydroxy-3-methylbutanoate. (R)-2,3-Dihydroxy-3-methylbutanoate + NADP+ <=> (S)-2-Acetolactate + NADPH + H+ (R04439, EC 1.1.1.86). Catalysed by ketol-acid reductoisomerase: ilvC.
(4) (R)-2,3-Dihydroxy-3-methylbutanoate => 3-Methyl-2-oxobutanoic acid. (R)-2,3-Dihydroxy-3-methylbutanoate <=> 3-Methyl-2-oxobutanoic acid + H2O (R04441, EC 4.2.1.9). Catalysed by dihydroxy-acid dehydratase: ilvD (EZH22_04295).
(5) 3-Methyl-2-oxobutanoic acid => L-Valine. L-Valine + 2-Oxoglutarate <=> 3-Methyl-2-oxobutanoic acid + L-Glutamate (R01214, EC 2.6.1.42). Catalysed by branched-chain amino acid aminotransferase: EZH22_11105, EZH22_19885.
(6) New starting compound: 2-Oxobutanoate => (S)-2-Aceto-2-hydroxybutanoate. Pyruvate + 2-Oxobutanoate <=> (S)-2-Aceto-2-hydroxybutanoate + CO2 (R08648, EC 2.2.1.6). Catalysed by acetolactate synthase I/II/III large subunit: EZH22_13165, EZH22_15115, EZH22_25695; acetolactate synthase I/III small subunit: ilvN.
(7) (S)-2-Aceto-2-hydroxybutanoate <=> (R)-3-Hydroxy-3-methyl-2-oxopentanoate (R05069, EC 1.1.1.86). Catalysed by ketol-acid reductoisomerase: ilvC.
(8) (R)-3-Hydroxy-3-methyl-2-oxopentanoate <=> (R)-2,3-Dihydroxy-3-methylpentanoate. (R)-2,3-Dihydroxy-3-methylpentanoate + NADP+ <=> (R)-3-Hydroxy-3-methyl-2-oxopentanoate + NADPH + H+ (R05068, EC 1.1.1.86). Catalysed by ketol-acid reductoisomerase: ilvC.
(9) (R)-2,3-Dihydroxy-3-methylpentanoate => (S)-3-Methyl-2-oxopentanoic acid. (R)-2,3-Dihydroxy-3-methylpentanoate <=> (S)-3-Methyl-2-oxopentanoic acid + H2O (R05070, EC 4.2.1.9). Catalysed by dihydroxy-acid dehydratase: ilvD.
(10) (S)-3-Methyl-2-oxopentanoic acid => L-Isoleucine. L-Isoleucine + 2-Oxoglutarate <=> (S)-3-Methyl-2-oxopentanoic acid + L-Glutamate (R02199, EC 2.6.1.42). Catalysed by branched-chain amino acid aminotransferase: EZH22_11105, EZH22_19885.

[Reaction sequence 2]
(1) 3-Methyl-2-oxobutanoic acid + Acetyl-CoA => alpha-Isopropylmalate. alpha-Isopropylmalate + CoA <=> Acetyl-CoA + 3-Methyl-2-oxobutanoic acid + H2O (R01213, EC 2.3.3.13). Catalysed by 2-isopropylmalate synthase: EZH22_09330, EZH22_17615.
(2) alpha-Isopropylmalate <=> (2R,3S)-3-Isopropylmalate. alpha-Isopropylmalate <=> 2-Isopropylmaleate + H2O (R03968, EC 4.2.1.33). Catalysed by 3-isopropylmalate/(R)-2-methylmalate dehydratase large subunit: leuC (EZH22_01245), leuC (EZH22_25280); 3-isopropylmalate/(R)-2-methylmalate dehydratase small subunit: leuD (EZH22_01230), leuD (EZH22_25275). Then: (2R,3S)-3-Isopropylmalate <=> 2-Isopropylmaleate + H2O (R04001, EC 4.2.1.33). Catalysed by 3-isopropylmalate/(R)-2-methylmalate dehydratase large subunit: leuC; 3-isopropylmalate/(R)-2-methylmalate dehydratase small subunit: leuD.
(3) (2R,3S)-3-Isopropylmalate => 4-Methyl-2-oxopentanoate. (2R,3S)-3-Isopropylmalate + NAD+ <=> (2S)-2-Isopropyl-3-oxosuccinate + NADH + H+ (R04426, EC 1.1.1.85). Catalysed by 3-isopropylmalate dehydrogenase: leuB (EZH22_03515). Then: 4-Methyl-2-oxopentanoate + CO2 <=> (2S)-2-Isopropyl-3-oxosuccinate (R01652). Non-enzymatic.

[Reaction sequence 3 (genes listed for only part of it)]
(1) Pyruvate => (R)-2-Methylmalate. Reaction R07399. No gene is listed for this step.
(2) (R)-2-Methylmalate => 2-Methylmaleate. (R)-2-Methylmalate <=> 2-Methylmaleate + H2O (R03896, EC 4.2.1.35). Catalysed by 3-isopropylmalate/(R)-2-methylmalate dehydratase large subunit: leuC; 3-isopropylmalate/(R)-2-methylmalate dehydratase small subunit: leuD.
(3) 2-Methylmaleate => D-erythro-3-Methylmalate. 2-Methylmaleate + H2O <=> D-erythro-3-Methylmalate (R03898, EC 4.2.1.35). Catalysed by 3-isopropylmalate/(R)-2-methylmalate dehydratase large subunit: leuC; 3-isopropylmalate/(R)-2-methylmalate dehydratase small subunit: leuD.
(4) D-erythro-3-Methylmalate => 2-Oxobutanoate. 2-Oxobutanoate + CO2 + NADH + H+ <=> D-erythro-3-Methylmalate + NAD+ (R00994, EC 1.1.1.85). Catalysed by 3-isopropylmalate dehydrogenase: leuB.

[Further reactions]
  L-Threonine => 2-Oxobutanoate. L-Threonine <=> 2-Oxobutanoate + Ammonia (R00996, EC 4.3.1.19). Catalysed by threonine dehydratase: EZH22_09730, EZH22_20180, EZH22_22895.
  L-Leucine <=> 4-Methyl-2-oxopentanoate. L-Leucine + 2-Oxoglutarate <=> 4-Methyl-2-oxopentanoate + L-Glutamate (R01090, EC 2.6.1.42). Catalysed by branched-chain amino acid aminotransferase: EZH22_11105, EZH22_19885.

Name of this pathway: Valine, leucine and isoleucine biosynthesis - Xanthobacter dioxanivorans
KEGG pathway xdi00290
Class: Metabolism > Amino acid metabolism

[Modules complete in this genome]
  Valine/isoleucine biosynthesis, pyruvate => valine / 2-oxobutanoate => isoleucine (M00019)
  Isoleucine biosynthesis, threonine => 2-oxobutanoate => isoleucine (M00570)
  Leucine biosynthesis, 2-oxoisovalerate => 2-oxoisocaproate (M00432)
